A KEGG organism pathway
Organism: Cololabis saira (Pacific saury) (Eukaryotes > Animals > Fishes > other Teleostei)
Genes are placed on KEGG's reference pathway by orthology. The organism may not use every step.

Reactions
- Thiamin monophosphate => Thiamine. Thiamin monophosphate + H2O <=> Thiamine + Orthophosphate (R02135, EC 3.1.3.1, 3.1.3.2). Catalysed by alkaline phosphatase: alp3 (133441470), alpl (133448426), alpi.1 (133457836), alpi.2 (133458513); low molecular weight phosphotyrosine protein phosphatase: acp1 (133464524).
- Thiamine => Thiamin diphosphate. ATP + Thiamine <=> AMP + Thiamin diphosphate (R00619, EC 2.7.6.2). Catalysed by thiamine pyrophosphokinase: tpk1 (133423637).
- Thiamin diphosphate => Thiamin monophosphate. Thiamin diphosphate + H2O <=> Thiamin monophosphate + Orthophosphate (R00615, EC 3.6.1.15). Catalysed by nucleoside-triphosphatase: ntpcr (133463363).
- Thiamin triphosphate => Thiamin diphosphate. Thiamin triphosphate + H2O <=> Thiamin diphosphate + Orthophosphate (R00618, EC 3.6.1.28). Catalysed by thiamine-triphosphatase: thtpa (133423219).
- Thiamin diphosphate => Thiamin triphosphate. Thiamin diphosphate + ADP <=> Thiamin triphosphate + AMP (R11319, EC 2.7.4.3). Catalysed by adenylate kinase: 133418648, ak8 (133451312), ak5 (133451899), ak1 (133454524), ak4 (133458619), ak2 (133460661), ak7b (133462226).
- [Enzyme]-cysteine + L-Cysteine => [Enzyme]-S-sulfanylcysteine. [Enzyme]-cysteine + L-Cysteine <=> [Enzyme]-S-sulfanylcysteine + L-Alanine (R07460, EC 2.8.1.7). Catalysed by cysteine desulfurase: nfs1 (133448453).

The pathway described above: Thiamine metabolism - Cololabis saira (Pacific saury)
KEGG pathway csai00730
Class: Metabolism > Metabolism of cofactors and vitamins
